# Sulfur relay system - Streptomyces griseoincarnatus
KEGG pathway sgro04122
Organism: Streptomyces griseoincarnatus (Prokaryotes > Bacteria > Actinomycetota > Streptomyces)
The steps and any description are KEGG's general ones. This genome's genes are matched to them by orthology.
Class: Genetic Information Processing > Folding, sorting and degradation

## Interactions and regulation (reference wiring, genes placed by orthology)
  Key: -> activation, -| inhibition, => induced expression, =| repressed expression, --- binding, -+- dissociation, ..> indirect effect, -/- lost interaction, ... state change.
  UBV09_09085 [iscS]/UBV09_23910 [iscS] -> UBV09_15610 [TST]/UBV09_25450 [TST]
  UBV09_12770 [moaD]/UBV09_15110 [moaD]/UBV09_15625 [moaD] --- moeZ
  UBV09_12770 [moaD]/UBV09_15110 [moaD]/UBV09_15625 [moaD] -> UBV09_22525 [MOCS2B]
  UBV09_09085 [iscS]/UBV09_23910 [iscS] -> moeZ

## Genes
  UBV09_09085: aminotransferase class V-fold PLP-dependent enzyme [K04487; EC 2.8.1.7]
  UBV09_23910: cysteine desulfurase family protein [K04487; EC 2.8.1.7]
  UBV09_15610: sulfurtransferase [K01011; EC 2.8.1.1, 2.8.1.2]
  UBV09_25450: sulfurtransferase [K01011; EC 2.8.1.1, 2.8.1.2]
  mnmA (UBV09_23920): (GenBank) tRNA 2-thiouridine(34) synthase MnmA [K00566; EC 2.8.1.13]
  UBV09_22525: molybdenum cofactor biosynthesis protein MoaE [K03635; EC 2.8.1.12]
  moaA (UBV09_07370): (GenBank) GTP 3',8-cyclase MoaA [K03639; EC 4.1.99.22]
  UBV09_12770: MoaD/ThiS family protein [K03636]
  UBV09_15110: MoaD/ThiS family protein [K03636]
  UBV09_15625: MoaD/ThiS family protein [K03636]
  moeZ (UBV09_22405): (GenBank) adenylyltransferase/sulfurtransferase MoeZ [K21147; EC 2.7.7.80, 2.7.7.-, 2.8.1.11, 2.8.1.-]
  moaC (UBV09_14150): (GenBank) cyclic pyranopterin monophosphate synthase MoaC [K03637; EC 4.6.1.17]
  thiS (UBV09_08870): (GenBank) sulfur carrier protein ThiS [K03154]
  UBV09_00750: pyridoxal-phosphate dependent enzyme [K21148; EC 2.5.1.113]
  UBV09_12765: cysteine synthase [K21148; EC 2.5.1.113]
  UBV09_12780: M67 family metallopeptidase [K21140; EC 3.13.1.6]
